# LOC107425139 targets

Organism: Ziziphus jujuba
Source: PlantRegMap
Method: promoter scan with the factor's binding motif, no further support

Genes with the motif in their promoter (1078):
LOC107419794, LOC107434720, LOC107403938, LOC107426029, LOC107404610, LOC107432346, LOC107432311, LOC107422152, LOC107429685, LOC107428734, LOC107434364, LOC107418220, LOC107432455, LOC107416540, LOC107415549, LOC107403289, LOC107419986, LOC107414062, LOC107404850, LOC107427306, LOC107419350, LOC107409153, LOC107429064, LOC107406897, LOC107408496,
LOC107421395, LOC107425361, LOC107435375, LOC107417167, LOC107425297, LOC107414935, LOC107419395, LOC107421859, LOC107415896, LOC107409793, LOC107429791, LOC107405249, LOC107435751, LOC107412697, LOC107432206, LOC107429660, LOC107416791, LOC107412606, LOC107415767, LOC107423920, LOC107418278, LOC107429375, LOC107426026, LOC107430403, LOC107414595,
LOC107421489, LOC107414409, LOC107404703, LOC107413820, LOC107417516, LOC107409537, LOC107407107, LOC107410481, LOC107431899, LOC107418085, LOC107404923, LOC107410625, LOC107403431, LOC107426595, LOC107409952, LOC107430592, LOC107407232, LOC107404910, LOC107434242, LOC107410575, LOC107424866, LOC107403588, LOC107419858, LOC107420542, LOC107426235,
LOC107414588, LOC107435039, LOC107412023, LOC107419278, LOC107423187, LOC107410512, LOC107430147, LOC107414396, LOC107421905, LOC107408104, LOC107410262, LOC107422758, LOC107434753, LOC107415188, LOC107429825, TRNAK-CUU, LOC107433272, LOC107411888, LOC107421028, LOC107427269, LOC107407138, LOC107416111, LOC107426008, LOC107431460, LOC107403974,
LOC107427465, LOC107418841, LOC107429364, LOC107428455, LOC107420070, LOC107431218, LOC107432676, LOC107412052, LOC107403559, LOC107408093, LOC107405975, LOC107428441, LOC107430782, LOC107430286, LOC107426269, LOC107434890, LOC107413656, LOC107410477, LOC107427048, LOC107405492, LOC107425511, LOC107428473, LOC107432314, LOC107404315, LOC107419480,
LOC107428618, LOC107425963, LOC107424577, LOC107431617, LOC107404778, LOC107408199, LOC107419041, LOC107410413, LOC107405910, LOC107414035, LOC107426339, LOC107429859, LOC107431320, LOC107416409, LOC107419855, LOC107415946, LOC107415542, LOC107416562, LOC107428053, LOC107418977, LOC107422614, LOC107428612, LOC107411447, LOC107410674, LOC107405412,
LOC107434549, LOC107421882, LOC107433120, LOC107420367, LOC107417783, LOC107429573, LOC107416873, LOC107415194, LOC107422368, LOC107431250, LOC107432273, LOC107433363, LOC107435560, LOC107404047, LOC107411547, LOC107406462, LOC107412103, LOC107412625, LOC107421309, LOC107428411, LOC107416805, LOC107431717, LOC107409106, LOC107434161, LOC107406234,
LOC107408821, LOC107433298, LOC107417107, LOC107430564, LOC107414635, LOC107429970, LOC107412111, LOC107411157, TRNAL-CAA, LOC107428305, LOC107417486, LOC107434297, LOC107418953, LOC107403732, LOC107423516, LOC107412178, LOC107411671, LOC107414453, LOC107423897, TRNAA-UGC, LOC107423627, LOC107423050, LOC107407896, LOC107418089, LOC107424211,
LOC107412348, LOC107428502, LOC107414686, LOC107418497, LOC107430085, LOC107433425, LOC107431643, LOC107423822, LOC107413491, LOC107406007, LOC107431716, LOC107411049, LOC107429442, LOC107428933, LOC107408182, LOC107405631, LOC107435703, LOC107411478, LOC107420152, LOC107413671, LOC107423186, LOC107426950, LOC107412950, LOC107403908, LOC107432014,
LOC107416026, LOC107412087, LOC107405820, LOC107430350, LOC107428602, LOC107424514, LOC107419486, LOC107417457, LOC107429122, LOC107404604, LOC107410483, LOC107406563, LOC107409807, LOC107431533, LOC107430685, LOC107425230, LOC107419167, LOC107429371, LOC107404476, LOC107403933, LOC107426619, LOC107425076, LOC107424345, LOC107417960, LOC107404742,
LOC107421016, LOC107427091, LOC107427175, LOC107412226, LOC107417730, LOC107426566, LOC107432241, LOC107411058, LOC107409686, LOC107410656, LOC107426059, LOC107430979, LOC107417917, LOC107424604, LOC107413659, LOC107414940, LOC107422091, LOC107407730, LOC107433769, LOC107404652, LOC107414470, LOC107413565, LOC107420412, LOC107419943, LOC107432143,
LOC107435247, LOC107420081, LOC107416518, TRNAK-UUU, LOC107408785, LOC107416456, LOC107427514, LOC107412500, LOC107412128, LOC107422057, LOC107413420, LOC107407872, LOC107418219, LOC107434640, LOC107418541, TRNAL-UAG, LOC107414135, LOC107407680, LOC107420438, LOC107406121, LOC107404479, LOC107405370, LOC107423541, LOC107431531, LOC107422188,
LOC107423727, LOC107431153, LOC107434246, LOC107426441, LOC107414941, LOC107411354, LOC107411440, TRNAE-CUC, LOC107429578, LOC107415351, LOC107424466, LOC107416493, LOC107433188, LOC107425672, LOC107419888, LOC107435112, LOC107429055, LOC107429410, LOC107426772, LOC107423896, LOC107435198, LOC107416148, LOC107427113, LOC107425029, LOC107416117,
LOC107431421, LOC107423080, LOC107405457, LOC107418515, LOC107405654, LOC107429266, LOC107427872, LOC107414575, LOC107408097, LOC107405613, LOC107434057, LOC107424122, LOC107413444, LOC107428770, LOC107432142, LOC107423525, LOC107434277, LOC107416462, LOC107408308, LOC107431925, LOC107412378, LOC107432300, LOC107418766, LOC107412024, LOC107424270,
LOC107421937, LOC107411223, LOC107427677, LOC107427378, LOC107434085, LOC107404790, LOC107412903, LOC107428221, LOC107423412, LOC107428996, TRNAS-UGA, LOC107430623, LOC107432212, LOC107429176, LOC107426938, LOC107421012, LOC107434388, LOC107417974, LOC107420725, LOC107433518, LOC107415747, LOC107433129, LOC107430896, LOC107435351, LOC107420944,
LOC107404977, LOC107423905, LOC107423955, LOC107427767, LOC107408759, LOC107423885, LOC107422058, LOC107432562, LOC107407481, LOC107435403, LOC107407204, LOC107408225, LOC107432655, LOC107433507, LOC107424499, LOC107425226, LOC107416452, LOC107422296, LOC107412696, LOC107423801, LOC107404529, LOC107433371, LOC107429569, LOC107404113, LOC107431390,
LOC107423708, LOC107431690, LOC107428413, LOC107404090, LOC107419856, LOC107416150, LOC107403261, LOC107423355, LOC107418385, LOC107431049, LOC107410652, LOC107418320, LOC107430013, LOC107429744, LOC107410919, LOC107414373, LOC107425668, LOC107403726, LOC107407105, LOC107421082, LOC107426291, LOC107418982, LOC107419500, LOC107427491, LOC107434943,
LOC107413530, LOC107428188, LOC107403931, LOC107434950, LOC107430063, LOC107406313, LOC107414812, LOC107403901, LOC107418935, LOC107408222, LOC107410380, LOC107425827, LOC107415464, LOC107430999, LOC107430369, LOC107417140, LOC107412041, LOC107426395, LOC107434450, LOC107412062, LOC107428821, LOC107414901, LOC107415935, LOC107411783, LOC107405225,
LOC107429904, LOC107422721, LOC107417300, LOC107409543, LOC107418277, LOC107418879, LOC107432650, LOC107419591, LOC107426056, LOC107409346, LOC107406554, LOC107418746, LOC107420120, LOC107435969, LOC107435211, LOC107430301, LOC107403584, LOC107433646, LOC107431718, LOC107412564, LOC107429785, LOC107427174, LOC107415477, LOC107421817, LOC107405827,
LOC107403665, LOC107421989, LOC107421838, LOC107427502, LOC107409026, LOC107432350, LOC107427417, LOC107429827, LOC107435934, LOC107434849, LOC107417227, LOC107403615, LOC107405567, LOC107413675, LOC107433412, LOC107415363, LOC107427657, LOC107424849, LOC107413510, LOC107412961, LOC107403387, LOC107405978, LOC107403499, LOC107403701, LOC107429038,
LOC107430399, LOC107429547, LOC107429966, LOC107411941, LOC107412246, LOC107406200, LOC107434458, LOC107406964, LOC107420043, LOC107432208, LOC107408643, LOC107432213, LOC107408612, LOC107421730, LOC107405197, LOC107428583, LOC107426694, LOC107422576, LOC107424492, LOC107430640, LOC107423427, LOC107422502, LOC107427790, LOC107431364, LOC107415452,
LOC107420281, LOC107425606, LOC107419068, LOC107435001, LOC107410819, LOC107420091, LOC107425808, LOC107423993, LOC107405106, LOC107412777, LOC107415950, LOC107419192, LOC107434437, LOC107410936, LOC107418319, LOC107431667, LOC107421604, LOC107422581, LOC107404582, LOC107429958, LOC107430719, LOC107431547, LOC107413128, LOC107418482, LOC107415304,
LOC107435365, LOC107417218, LOC107405343, LOC107411398, LOC107420521, LOC107405528, LOC107430836, LOC107412088, LOC107412108, LOC107406061, LOC107431338, LOC107417031, LOC107412856, LOC107411053, LOC107409523, LOC107425218, LOC107430997, LOC107432702, LOC107429447, LOC107423091, LOC107421611, LOC107428120, LOC107426842, LOC107412114, LOC107430432,
LOC107430380, LOC107405017, LOC107411980, LOC107410777, LOC107409956, LOC107406658, LOC107422500, LOC107407665, LOC107414232, LOC107409524, LOC107432196, LOC107423190, LOC107416047, LOC107414904, LOC107406112, LOC107431459, LOC107431261, LOC107413688, LOC107406650, LOC107424288, LOC107427114, LOC107413707, LOC107425347, LOC107420795, LOC107404031,
LOC107421032, LOC107416205, LOC107405061, LOC107418109, LOC107418154, LOC107415108, TRNAG-CCC, LOC107427432, LOC107412470, LOC107428662, LOC107407363, LOC107430581, LOC107412302, LOC107419452, LOC107414898, LOC107412624, LOC107412333, LOC107429572, LOC107424140, LOC107408703, LOC107415034, LOC107410375, TRNAH-GUG, LOC107410499, LOC107423933,
LOC107427251, LOC107432140, LOC107417548, LOC107406965, LOC107406348, LOC107418338, LOC107420033, LOC107406653, LOC107412338, LOC107419026, LOC107403675, LOC107413919, LOC107416097, LOC107410457, LOC107424955, LOC107433921, LOC107412046, LOC107428421, LOC107414212, LOC107433159, LOC107417670, LOC107425056, LOC107404515, LOC107430614, LOC107425976,
LOC107418164, LOC107434189, LOC107417012, LOC107411214, LOC107426162, LOC107412379, LOC107417481, LOC107415190, LOC107425686, LOC107412647, LOC107415962, LOC107432308, LOC107414802, LOC107431135, LOC107427844, LOC107423648, LOC107404547, LOC107412607, LOC107420172, LOC107429757, LOC107409540, LOC107425147, LOC107428884, LOC107413278, LOC107424421,
LOC107414293, LOC107426782, LOC107431113, LOC107423549, LOC107425718, LOC107404862, LOC107430164, LOC107403388, LOC107422690, LOC107418802, LOC107420746, LOC107431519, LOC107427215, LOC107415918, LOC107422983, LOC107432391, LOC107403889, LOC107412064, LOC107426627, LOC107411305, LOC107432276, LOC107430796, LOC107410253, LOC107410292, LOC107417389,
LOC107415259, LOC107406677, LOC107413152, LOC107426918, LOC107419456, LOC107410702, LOC107426931, LOC107403986, LOC107413970, LOC107432950, LOC107413250, LOC107435333, LOC107432211, LOC107435330, LOC107426663, LOC107431939, LOC107409031, LOC107426258, LOC107416079, LOC107417458, LOC107405348, LOC107434119, LOC107412603, LOC107403503, LOC107417873,
LOC107403407, LOC107416530, LOC107414284, LOC107424994, LOC107417463, LOC107403497, LOC107433746, LOC107433275, LOC107431076, LOC107432504, LOC107432954, LOC107426010, LOC107408323, LOC107405147, LOC107426394, LOC107413737, LOC107413749, LOC107408563, LOC107422199, TRNAG-UCC, LOC107423837, LOC107418884, LOC107425989, LOC107425119, LOC107419524,
LOC107410640, LOC107412224, LOC107429299, LOC107424824, LOC107417186, LOC107429491, LOC107432799, LOC107417551, LOC107411862, LOC107426774, LOC107418340, LOC107424274, LOC107414372, LOC107406355, LOC107405416, LOC107419211, LOC107431799, LOC107432896, LOC107406109, LOC107415265, LOC107409328, LOC107404087, LOC107426383, LOC107409500, LOC107424336,
LOC107424149, LOC107408307, LOC107424020, LOC107429949, LOC107424009, LOC107408512, LOC107435581, LOC107423466, LOC107433098, LOC107416386, LOC107431926, LOC107404270, LOC107416213, LOC107425987, LOC107435717, LOC107433928, LOC107404320, LOC107429029, LOC107433042, LOC107419708, LOC107417714, LOC107427976, LOC107422817, LOC107408658, LOC107412093,
LOC107432004, LOC107408847, LOC107427978, LOC107421938, LOC107422552, LOC107408654, LOC107411476, LOC107425538, LOC107425740, LOC107424942, LOC107427952, LOC107411174, LOC107426852, LOC107422445, LOC107412448, LOC107425321, LOC107422273, LOC107418188, LOC107412578, LOC107403940, LOC107409319, LOC107403943, LOC107427902, LOC107414260, LOC107416810,
LOC107420931, LOC107430184, LOC107416448, LOC107416301, LOC107418942, LOC107412684, LOC107429428, LOC107435519, LOC107410574, LOC107429231, LOC107430190, LOC107422047, LOC107412398, LOC107404064, LOC107417398, LOC107421352, LOC107413107, LOC107427763, LOC107414882, LOC107414132, LOC107405290, LOC107424158, LOC107414669, LOC107417305, LOC107403793,
LOC107433526, LOC107434054, LOC107427090, LOC107404666, LOC107407955, LOC107429673, LOC107434827, LOC107422365, LOC107412357, LOC107413921, LOC107423182, LOC107403610, LOC107419407, LOC107417318, LOC107417136, LOC107433450, LOC107418643, LOC107430624, LOC107423353, LOC107411411, LOC107432028, LOC107427118, LOC107430460, LOC107417535, LOC107417441,
LOC107419467, LOC107411497, LOC107430598, LOC107421074, LOC107426883, LOC107414106, LOC107413037, LOC107411077, LOC107404091, LOC107421452, LOC107421657, LOC107431359, LOC107426303, LOC107428376, LOC107410722, LOC107426716, LOC107404585, LOC107435745, LOC107403617, LOC107405324, LOC107412611, LOC107433016, LOC107435310, LOC107422305, LOC107411805,
LOC107408249, LOC107412707, LOC107409385, LOC107423653, LOC107419235, LOC107423225, LOC107414215, LOC107405129, LOC107410031, LOC107406336, LOC107434187, LOC107424981, LOC107423835, LOC107431053, TRNAD-GUC, LOC107412415, LOC107432460, LOC107424562, LOC107406452, LOC107425637, LOC107410637, LOC107407404, LOC107405790, LOC107427258, LOC107407208,
LOC107417197, LOC107409813, LOC107433468, LOC107435949, TRNAV-CAC, LOC107403996, LOC107432003, LOC107426853, LOC107435148, LOC107407356, LOC107414931, LOC107429472, LOC107433967, LOC107406005, LOC107426384, LOC107427513, LOC107416988, LOC107420877, LOC107423049, LOC107420980, LOC107417279, LOC107427979, LOC107419000, LOC107415321, LOC107413268,
LOC107426364, LOC107432344, LOC107413086, LOC107414466, LOC107418605, LOC107420465, LOC107426221, LOC107422560, LOC107421534, LOC107415880, LOC107419792, LOC107433403, LOC107421094, LOC107413326, LOC107423061, LOC107422732, LOC107419382, LOC107435441, LOC107414663, LOC107415875, LOC107423698, LOC107423429, LOC107427826, LOC107431941, LOC107425584,
LOC107411215, LOC107405109, LOC107431585, LOC107429584, LOC107432168, LOC107428033, LOC107414199, LOC107418324, LOC107428071, LOC107423527, LOC107428915, LOC107408204, LOC107434777, LOC107403836, LOC107417717, LOC107428715, LOC107423172, LOC107405494, LOC107407536, LOC107431001, LOC107429533, LOC107433798, LOC107428735, LOC107423586, LOC107429386,
LOC107424098, LOC107412089, LOC107409755, LOC107413603, LOC107435868, LOC107416199, LOC107423624, LOC107406946, LOC107416280, LOC107414858, LOC107432535, LOC107422692, LOC107413943, LOC107419749, LOC107429071, LOC107409023, LOC107416257, LOC107428177, LOC107419279, LOC107425612, LOC107424261, LOC107431679, LOC107433434, LOC107432510, LOC107414647,
LOC107430156, LOC107434540, LOC107417816, LOC107420802, LOC107435790, LOC107405379, LOC107410550, LOC107422976, LOC107411270, LOC107419203, LOC107420213, LOC107418232, LOC107429303, LOC107428871, LOC107419718, LOC107424935, LOC107413764, LOC107416541, LOC107434699, LOC107410251, LOC107417847, LOC107427031, LOC107435642, LOC107404845, LOC107418748,
LOC107431777, LOC107420162, LOC107428134, LOC107414634, LOC107423731, LOC107427033, LOC107434916, LOC107422757, LOC107414271, LOC107403523, LOC107427630, LOC107420580, LOC107420125, LOC107421499, LOC107422335, LOC107420983, LOC107413013, LOC107415816, LOC107418914, LOC107434188, LOC107432627, LOC107412098, LOC107424080, LOC107424414, LOC107408736,
LOC107429759, LOC107404895, LOC107427892

Product: MADS-box protein JOINTLESS
